MapMan bin: Nucleotide metabolism > purines > ribonucleotide (RN) anabolism > phosphoribosyldiphosphate 5-amidotransferase
Species: Quercus lobata
Database: MapMan bin assignment (PLAZA 5.0)
Identifier: 6.1.1.1
Parent bin: Nucleotide metabolism > purines > ribonucleotide (RN) anabolism

Genes assigned to this bin (1):
- QL11p046618
